Monobactam biosynthesis - Actinobacillus indolicus
KEGG pathway aio00261
Organism: Actinobacillus indolicus (Prokaryotes > Bacteria > other Gammaproteobacteria > Actinobacillus)
Projected from a reference pathway through KEGG orthologs, so not all of it need apply to this organism.
Class: Metabolism > Biosynthesis of other secondary metabolites

Monobactams are beta-lactam antibiotics containing a monocyclic beta-lactam nucleus, which is structurally different from penicillin and cephalosporin core structures with another fused ring. This diagram shows biosynthesis of nocardicin A, a naturally occurring monobactam, via the pentapeptide formed by condensation of L-4-hydroxyphenylglycine (L-pHPG), L-arginine and L-serine. Other naturally occurring monobactams are also shown but the biosynthetic pathway is not yet fully characterized. Sulfazecin and other 3-aminomonobactamic acid derivatives are derived from serine or threonine, and tabtoxinine-beta-lactam is a phytotoxin. Aztreonam, a synthetic monobactam originally isolated as SQ 26,180 from Chromobacterium violaceum, is the first clinically used monobactam.

Reactions:
- L-Aspartate => 4-Phospho-L-aspartate. ATP + L-Aspartate <=> ADP + 4-Phospho-L-aspartate (R00480, EC 2.7.2.4). Catalysed by aspartate kinase: lysC (EXH44_00440); bifunctional aspartokinase / homoserine dehydrogenase 1: thrA (EXH44_09680).
- Pyruvate + L-Aspartate 4-semialdehyde => (2S,4S)-4-Hydroxy-2,3,4,5-tetrahydrodipicolinate. L-Aspartate 4-semialdehyde + Pyruvate <=> (2S,4S)-4-Hydroxy-2,3,4,5-tetrahydrodipicolinate + H2O (R10147, EC 4.3.3.7). Catalysed by 4-hydroxy-tetrahydrodipicolinate synthase: dapA (EXH44_00695).
- (2S,4S)-4-Hydroxy-2,3,4,5-tetrahydrodipicolinate => 2,3,4,5-Tetrahydrodipicolinate. 2,3,4,5-Tetrahydrodipicolinate + NAD+ + H2O <=> (2S,4S)-4-Hydroxy-2,3,4,5-tetrahydrodipicolinate + NADH + H+ (R04198, EC 1.17.1.8). Catalysed by 4-hydroxy-tetrahydrodipicolinate reductase: dapB (EXH44_10490).
- (2S,4S)-4-Hydroxy-2,3,4,5-tetrahydrodipicolinate => 2,3,4,5-Tetrahydrodipicolinate. 2,3,4,5-Tetrahydrodipicolinate + NADP+ + H2O <=> (2S,4S)-4-Hydroxy-2,3,4,5-tetrahydrodipicolinate + NADPH + H+ (R04199, EC 1.17.1.8). Catalysed by 4-hydroxy-tetrahydrodipicolinate reductase: dapB.

Other genes on the map:
- asd (EXH44_03895): aspartate-semialdehyde dehydrogenase [K00133; EC 1.2.1.11]
